A KEGG organism pathway
Organism: Thermus sp. CCB_US3_UF1 (Prokaryotes > Bacteria > Deinococcota > Thermus)
Projected from a reference pathway through KEGG orthologs, so not all of it need apply to this organism.

Reaction sequence 1:
Step 1: Pantothenate => D-4'-Phosphopantothenate. ATP + Pantothenate <=> ADP + D-4'-Phosphopantothenate (R03018, EC 2.7.1.33). Catalysed by type III pantothenate kinase: TCCBUS3UF1_6410.
Step 2: D-4'-Phosphopantothenate => (R)-4'-Phosphopantothenoyl-L-cysteine. CTP + D-4'-Phosphopantothenate + L-Cysteine <=> CMP + Diphosphate + (R)-4'-Phosphopantothenoyl-L-cysteine (R04231, EC 6.3.2.5). Catalysed by phosphopantothenoylcysteine decarboxylase / phosphopantothenate---cysteine ligase: TCCBUS3UF1_5160.
Step 3: (R)-4'-Phosphopantothenoyl-L-cysteine => Pantetheine 4'-phosphate. (R)-4'-Phosphopantothenoyl-L-cysteine <=> Pantetheine 4'-phosphate + CO2 (R03269, EC 4.1.1.36). Catalysed by phosphopantothenoylcysteine decarboxylase / phosphopantothenate---cysteine ligase: TCCBUS3UF1_5160.
Step 4: Pantetheine 4'-phosphate <=> Dephospho-CoA. ATP + Pantetheine 4'-phosphate <=> Diphosphate + Dephospho-CoA (R03035, EC 2.7.7.3). Catalysed by pantetheine-phosphate adenylyltransferase: TCCBUS3UF1_11290.
Step 5: Dephospho-CoA => CoA. ATP + Dephospho-CoA <=> ADP + CoA (R00130, EC 2.7.1.24). Catalysed by dephospho-CoA kinase: TCCBUS3UF1_14230.

Reaction sequence 2 (genes listed for only part of it):
Step 1: L-Valine <=> 3-Methyl-2-oxobutanoic acid. L-Valine + 2-Oxoglutarate <=> 3-Methyl-2-oxobutanoic acid + L-Glutamate (R01214, EC 2.6.1.42). Catalysed by branched-chain amino acid aminotransferase: TCCBUS3UF1_18650.
Step 2: 3-Methyl-2-oxobutanoic acid => 2-Dehydropantoate. 5,10-Methylenetetrahydrofolate + 3-Methyl-2-oxobutanoic acid + H2O <=> Tetrahydrofolate + 2-Dehydropantoate (R01226, EC 2.1.2.11). Catalysed by 3-methyl-2-oxobutanoate hydroxymethyltransferase: TCCBUS3UF1_7250.
Step 3: 2-Dehydropantoate <=> (R)-Pantoate. Reaction R02472. No gene is listed for this step.
Step 4: New starting compound: L-Aspartate => beta-Alanine. L-Aspartate <=> beta-Alanine + CO2 (R00489, EC 4.1.1.11). Catalysed by aspartate 1-decarboxylase: TCCBUS3UF1_10690.
Step 5: (R)-Pantoate + beta-Alanine => Pantothenate. ATP + (R)-Pantoate + beta-Alanine <=> AMP + Diphosphate + Pantothenate (R02473, EC 6.3.2.1). Catalysed by pantoate--beta-alanine ligase: TCCBUS3UF1_20020.

Further reactions:
CoA + Apo-[acyl-carrier protein] => Acyl-carrier protein + Adenosine 3',5'-bisphosphate. CoA + Apo-[acyl-carrier protein] <=> Adenosine 3',5'-bisphosphate + Acyl-carrier protein (R01625, EC 2.7.8.7). Catalysed by holo-[acyl-carrier protein] synthase: TCCBUS3UF1_6270.
Pyruvate => (S)-2-Acetolactate. (S)-2-Acetolactate + CO2 <=> 2 Pyruvate (R00226, EC 2.2.1.6). Catalysed by acetolactate synthase I/II/III large subunit: TCCBUS3UF1_9290; acetolactate synthase I/III small subunit: TCCBUS3UF1_9300.
(S)-2-Acetolactate => (R)-2,3-Dihydroxy-3-methylbutanoate. (R)-2,3-Dihydroxy-3-methylbutanoate + NADP+ <=> (S)-2-Acetolactate + NADPH + H+ (R04439, EC 1.1.1.86). Catalysed by ketol-acid reductoisomerase: TCCBUS3UF1_9310.
(R)-2,3-Dihydroxy-3-methylbutanoate => 3-Methyl-2-oxobutanoic acid. (R)-2,3-Dihydroxy-3-methylbutanoate <=> 3-Methyl-2-oxobutanoic acid + H2O (R04441, EC 4.2.1.9). Catalysed by dihydroxy-acid dehydratase: TCCBUS3UF1_8520.
Pantetheine => Pantetheine 4'-phosphate. ATP + Pantetheine <=> ADP + Pantetheine 4'-phosphate (R02971, EC 2.7.1.33). Catalysed by type III pantothenate kinase: TCCBUS3UF1_6410.
N-((R)-Pantothenoyl)-L-cysteine => (R)-4'-Phosphopantothenoyl-L-cysteine. ATP + N-((R)-Pantothenoyl)-L-cysteine <=> ADP + (R)-4'-Phosphopantothenoyl-L-cysteine (R04391, EC 2.7.1.33). Catalysed by type III pantothenate kinase: TCCBUS3UF1_6410.

The pathway described above: Pantothenate and CoA biosynthesis - Thermus sp. CCB_US3_UF1
KEGG pathway thc00770
Class: Metabolism > Metabolism of cofactors and vitamins

Modules complete in this genome:
Valine/isoleucine biosynthesis, pyruvate => valine / 2-oxobutanoate => isoleucine (M00019)
Coenzyme A biosynthesis, pantothenate => CoA (M00120)
